Phytohormone action > auxin
Brassica rapa, MapMan bin assignment (PLAZA 5.0)

Identifier: 11.2
Parent bin: Phytohormone action
Child terms with annotated genes: Phytohormone action > auxin > biosynthesis (23); Phytohormone action > auxin > perception and signal transduction (71); Phytohormone action > auxin > conjugation and degradation (15); Phytohormone action > auxin > transport (31)

Phytohormone action > auxin > biosynthesis (23):
BraA01t00553Z BraA01t00864Z BraA01t01535Z BraA02t05077Z BraA02t06720Z BraA02t07850Z BraA02t08929Z BraA05t20169Z BraA06t23618Z BraA06t24843Z BraA06t26557Z BraA06t27632Z BraA07t31262Z BraA08t33766Z BraA08t33954Z BraA09t36254Z BraA09t39628Z BraA09t41908Z BraA09t42109Z BraA09t42134Z BraA10t42529Z BraA10t42576Z BraA10t44698Z

Phytohormone action > auxin > perception and signal transduction (71):
- BraA05t21445Z
- BraA06t24650Z
- BraA09t36563Z
- BraA09t37659Z
- BraA10t42566Z
- BraA09t36245Z
- BraA02t08861Z
- BraA01t03736Z
- BraA01t03801Z
- BraA02t05920Z
- BraA07t30313Z
- BraA08t35185Z
- BraA06t26174Z
- BraA02t08265Z
- BraA08t33113Z
- BraA02t09327Z
- BraA01t03835Z
- BraA06t24287Z
- BraA10t42535Z
- BraA08t35605Z
- BraA01t00575Z
- BraA08t33935Z
- BraA07t32031Z
- BraA03t12238Z
- BraA03t15172Z
- BraA01t01513Z
- BraA06t27331Z
- BraA03t13179Z
- BraA08t34928Z
- BraA08t33116Z
- BraA07t30228Z
- BraA08t32288Z
- BraA07t30264Z
- BraA04t15792Z
- BraA04t17343Z
- BraA09t42130Z
- BraA05t22054Z
- BraA05t21447Z
- BraA06t26569Z
- BraA10t42525Z
- BraA10t44006Z
- BraA09t41496Z
- BraA03t13133Z
- BraA09t40832Z
- BraA03t13105Z
- BraA05t22126Z
- BraA09t40892Z
- BraA09t41710Z
- BraA06t23426Z
- BraA05t22208Z
- BraA09t35895Z
- BraA03t11128Z
- BraA06t26640Z
- BraA01t03902Z
- BraA04t15758Z
- BraA04t18931Z
- BraA02t05592Z
- BraA09t41502Z
- BraA06t24342Z
- BraA05t22103Z
- BraA05t22968Z
- BraA03t11973Z
- BraA01t00874Z
- BraA03t14895Z
- BraA03t13086Z
- BraA02t08487Z
- BraA09t42112Z
- BraA06t23373Z
- BraA03t13455Z
- BraA01t04506Z
- BraA01t00838Z

Phytohormone action > auxin > conjugation and degradation (15):
BraA01t00154Z, BraA01t01794Z, BraA01t04218Z, BraA02t06093Z, BraA03t10753Z, BraA03t14785Z, BraA05t22627Z, BraA06t24196Z, BraA06t24198Z, BraA08t35127Z, BraA09t36709Z, BraA09t41097Z, BraA09t41609Z, BraA09t41610Z, BraA10t43346Z

Phytohormone action > auxin > transport (31):
BraA02t05259Z, BraA02t05943Z, BraA02t06924Z, BraA02t07109Z, BraA02t08204Z, BraA02t09379Z, BraA03t10111Z, BraA03t10607Z, BraA04t18156Z, BraA05t20045Z, BraA05t20863Z, BraA05t23147Z, BraA06t24802Z, BraA06t26947Z, BraA07t28144Z, BraA07t29163Z, BraA07t30482Z, BraA07t30724Z, BraA07t31294Z, BraA07t31308Z, BraA07t31495Z, BraA07t31748Z, BraA07t31790Z, BraA08t32337Z, BraA08t34768Z,
BraA09t36020Z, BraA09t36668Z, BraA09t36781Z, BraA10t43533Z, BraA10t44328Z, BraA10t44438Z
